Pathway: Acarbose and validamycin biosynthesis - Tenacibaculum todarodis
KEGG pathway ten00525
Organism: Tenacibaculum todarodis (Prokaryotes > Bacteria > Bacteroidota > Tenacibaculum)
Derived from the reference map by orthology, which does not show that the pathway is active here.
Class: Metabolism > Biosynthesis of other secondary metabolites

[Reactions]
* D-Glucose 1-phosphate => dTDP-glucose. dTTP + D-Glucose 1-phosphate <=> Diphosphate + dTDP-glucose (R02328, EC 2.7.7.24). Catalysed by glucose-1-phosphate thymidylyltransferase: LPB136_10915, LPB136_10995.
* dTDP-glucose => dTDP-4-oxo-6-deoxy-D-glucose. dTDP-glucose <=> dTDP-4-oxo-6-deoxy-D-glucose + H2O (R06513, EC 4.2.1.46). Catalysed by dTDP-glucose 4,6-dehydratase: LPB136_11000.

[Compounds on the reference map, across all species]
D-Glucose 1-phosphate; dTDP-glucose; dTDP-4-amino-4,6-dideoxy-D-glucose; Acarbose; dTDP-4-oxo-6-deoxy-D-glucose; Validamycin A; 2-epi-5-epi-Valiolone; 2-epi-5-epi-Valiolone 7-phosphate; 5-epi-Valiolone 7-phosphate; 5-epi-Valiolone; 2-Keto-5-epi-valiolone; Valienone; Valienone 7-phosphate; Salbostatin; Cetoniacytone A; Validoxylamine A; alpha-D-Sedoheptulopyranose 7-phosphate; Acarbose 7IV-phosphate; 5-epi-Valiolol 7-phosphate; 1-epi-Valienol 7-phosphate; 1,7-Diphospho-1-epi-valienol; NDP-1-epi-valienol 7-phosphate; dTDP-acarviose-7-phosphate; 1-epi-Valienol 1-phosphate; NDP-1-epi-valienol; Salbostatin 6'-phosphate; Validamine 7-phosphate; Validone 7-phosphate; Validoxylamine A 7'-phosphate; 2-Amino-5-epi-valiolone; 2-Aminovalienone; Cetoniacytone B; Validamycin B; Valienol 1-phosphate; GDP-valienol; Valienol 7-phosphate

[Related pathways]
* Pentose phosphate pathway; Amino sugar and nucleotide sugar metabolism
